# Tyrosine metabolism - Gemella sp. oral taxon 928
KEGG pathway got00350
Organism: Gemella sp. oral taxon 928 (Prokaryotes > Bacteria > Bacilli > Gemella)
The steps and any description are KEGG's general ones. This genome's genes are matched to them by orthology.
Class: Metabolism > Amino acid metabolism

Reactions:
L-Tyrosine <=> 3-(4-Hydroxyphenyl)pyruvate. L-Tyrosine + 2-Oxoglutarate <=> 3-(4-Hydroxyphenyl)pyruvate + L-Glutamate (R00734, EC 2.6.1.1). Catalysed by aspartate aminotransferase: AXE85_04365.
3,4-Dihydroxyphenylethyleneglycol <=> 3,4-Dihydroxymandelaldehyde. 3,4-Dihydroxyphenylethyleneglycol + NAD+ <=> 3,4-Dihydroxymandelaldehyde + NADH + H+ (R04880, EC 1.1.1.1). Catalysed by acetaldehyde dehydrogenase / alcohol dehydrogenase: AXE85_01295, AXE85_01330.
